N(7)-methylguanine-tRNA biosynthesis in Allobosea lupini

Class: tRNA modification. Proteins placed by automatic annotation (unreviewed entries).

Member: tRNA (guanine(46)-N(7))-methyltransferase (EC 2.1.1.33). Genes: trmB (SAMN04515666_104500, A0A1H7RRB6)
  guanosine(46) in tRNA + S-adenosyl-L-methionine = N(7)-methylguanosine(46) in tRNA + S-adenosyl-L-homocysteine [RHEA:42708]
